Organism: Pisum sativum
Source: MapMan bin assignment (PLAZA 5.0)

Cysteine desulfurase (1):
Psat2g172800

Scaffold protein (1):
Psat0s2168g0040

Frataxin (1):
Psat3g085640

Factor (1):
Psat3g200920

Adrenodoxin (1):
Psat4g007800

Adrenodoxin oxidoreductase (1):
Psat7g014800

MapMan bin: Coenzyme metabolism > iron-sulfur cluster assembly machinery > mitochondrial ISC system > assembly phase
Identifier: 7.11.2.1
Parent bin: Coenzyme metabolism > iron-sulfur cluster assembly machinery > mitochondrial ISC system
Child terms with annotated genes: Coenzyme metabolism > iron-sulfur cluster assembly machinery > mitochondrial ISC system > assembly phase > cysteine desulfurase (NFS1) (1); Coenzyme metabolism > iron-sulfur cluster assembly machinery > mitochondrial ISC system > assembly phase > scaffold protein (ISU) (1); Coenzyme metabolism > iron-sulfur cluster assembly machinery > mitochondrial ISC system > assembly phase > frataxin (1); Coenzyme metabolism > iron-sulfur cluster assembly machinery > mitochondrial ISC system > assembly phase > assembly factor (ISD11) (1); Coenzyme metabolism > iron-sulfur cluster assembly machinery > mitochondrial ISC system > assembly phase > adrenodoxin (1); Coenzyme metabolism > iron-sulfur cluster assembly machinery > mitochondrial ISC system > assembly phase > adrenodoxin oxidoreductase (1)
